Fatty acid biosynthesis in Pedobacter antarcticus 4BY

Class: Lipid metabolism. Proteins placed by automatic annotation (unreviewed entries).

Member: enoyl-[acyl-carrier-protein] reductase (NADH) (EC 1.3.1.9); trans-2-enoyl-CoA reductase (NAD(+)) (EC 1.3.1.44). Genes: fabV (N180_11140, A0A081PLH7)
  a 2,3-saturated acyl-[ACP] + NAD(+) = a (2E)-enoyl-[ACP] + NADH + H(+) [RHEA:10240]
  a 2,3-saturated acyl-CoA + NAD(+) = a (2E)-enoyl-CoA + NADH + H(+) [RHEA:18177]
Member: beta-ketoacyl-[acyl-carrier-protein] synthase III (EC 2.3.1.180). Genes: fabH (N180_18425, A0A081PDP6), fabH (N180_13695, A0A081PGN8)
  malonyl-[ACP] + acetyl-CoA + H(+) = 3-oxobutanoyl-[ACP] + CO2 + CoA [RHEA:12080]
Member: 3-oxoacyl-[acyl-carrier-protein] reductase (EC 1.1.1.100). Genes: N180_13130 (A0A081PH12)
  a (3R)-hydroxyacyl-[ACP] + NADP(+) = a 3-oxoacyl-[ACP] + NADPH + H(+) [RHEA:17397]
Member: beta-ketoacyl-[acyl-carrier-protein] synthase I (EC 2.3.1.41); beta-ketoacyl-[acyl-carrier-protein] synthase II (EC 2.3.1.179). Genes: N180_06165 (A0A081PGJ8), N180_17770 (A0A081PHS5)
  a fatty acyl-[ACP] + malonyl-[ACP] + H(+) = a 3-oxoacyl-[ACP] + holo-[ACP] + CO2 [RHEA:22836]
  (9Z)-hexadecenoyl-[ACP] + malonyl-[ACP] + H(+) = 3-oxo-(11Z)-octadecenoyl-[ACP] + holo-[ACP] + CO2 [RHEA:55040]
Other members. Genes: acpP (N180_06170, A0A081PGJ9), N180_13690 (A0A081PGN7)
